ORUFI05G01600 targets (part 3 of 7)
Oryza rufipogon, PlantRegMap

Method: promoter scan with the factor's binding motif, no further support

Genes with the motif in their promoter, continued:
ORUFI07G00390, ORUFI04G15730, ORUFI01G37460, ORUFI07G24490, ORUFI06G06410, ORUFI03G27410, ORUFI01G47350, ORUFI02G33760, ORUFI03G22280, ORUFI03G27080, ORUFI09G11740, ORUFI05G25920, ORUFI03G31220, ORUFI06G27230, ORUFI12G17500, ORUFI03G16310, ORUFI11G18070, ORUFI08G09110, ORUFI02G04790, ORUFI01G42230, ORUFI08G09690, ORUFI05G28600, ORUFI08G17810, ORUFI04G19580, ORUFI08G10000,
ORUFI01G05240, ORUFI01G13890, ORUFI02G09400, ORUFI08G15120, ORUFI07G05080, ORUFI07G15160, ORUFI03G39290, ORUFI06G04030, ORUFI07G06040, ORUFI05G00230, ORUFI12G17400, ORUFI10G11330, ORUFI02G40230, ORUFI02G37900, ORUFI11G09360, ORUFI01G29080, ORUFI03G02260, ORUFI12G02680, ORUFI12G15580, ORUFI08G20950, ORUFI11G20830, ORUFI03G15090, ORUFI01G04230, ORUFI11G15260, ORUFI08G23630,
ORUFI03G39370, ORUFI05G11840, ORUFI12G00870, ORUFI10G19850, ORUFI09G18920, ORUFI07G24800, ORUFI03G41080, ORUFI11G13960, ORUFI11G09230, ORUFI05G06600, ORUFI04G32300, ORUFI04G30920, ORUFI01G12150, ORUFI11G24380, ORUFI03G04970, ORUFI12G03420, ORUFI02G22020, ORUFI05G23180, ORUFI01G47180, ORUFI01G45870, ORUFI10G16570, ORUFI09G14540, ORUFI08G19540, ORUFI07G27950, ORUFI12G19520,
ORUFI05G11230, ORUFI08G13640, ORUFI10G11220, ORUFI06G16830, ORUFI01G33210, ORUFI07G07470, ORUFI07G22710, ORUFI02G23400, ORUFI05G03260, ORUFI04G10770, ORUFI02G22690, ORUFI07G19800, ORUFI08G18490, ORUFI09G21290, ORUFI02G03040, ORUFI04G02580, ORUFI03G20700, ORUFI12G03140, ORUFI09G14430, ORUFI11G01610, ORUFI05G15390, ORUFI07G24350, ORUFI03G28440, ORUFI08G13890, ORUFI04G30680,
ORUFI03G36220, ORUFI02G06520, ORUFI03G10910, ORUFI01G47410, ORUFI08G23460, ORUFI11G03210, ORUFI02G10770, ORUFI04G17390, ORUFI10G13910, ORUFI03G28660, ORUFI11G25640, ORUFI04G11910, ORUFI03G23570, ORUFI06G04310, ORUFI07G05030, ORUFI01G19000, ORUFI01G31830, EPlORUG00000001577, ORUFI09G21060, ORUFI07G22960, ORUFI07G24770, ORUFI07G07750, ORUFI02G17570, ORUFI12G04140, ORUFI07G13890,
ORUFI11G23850, EPlORUG00000000254, ORUFI01G09010, EPlORUG00000000852, ORUFI01G45120, ORUFI08G06490, ORUFI10G04600, ORUFI01G45350, ORUFI09G00070, ORUFI01G22910, ORUFI02G01330, ORUFI11G02980, ORUFI01G36680, ORUFI05G17010, ORUFI01G18740, ORUFI10G10660, ORUFI02G15210, ORUFI12G05080, ORUFI10G16380, ORUFI06G25850, ORUFI02G35490, ORUFI08G01290, ORUFI05G01870, ORUFI03G04110, ORUFI11G25610,
ORUFI12G05320, ORUFI04G23300, ORUFI10G16210, ORUFI01G24050, ORUFI11G02220, ORUFI03G25880, ORUFI01G10280, ORUFI02G06290, ORUFI08G12860, ORUFI07G03910, ORUFI08G20100, EPlORUG00000002317, ORUFI10G05910, ORUFI10G10150, ORUFI05G02270, ORUFI10G10980, ORUFI03G21550, ORUFI01G19860, ORUFI03G21070, ORUFI08G06810, ORUFI07G03500, ORUFI06G15250, ORUFI03G20720, ORUFI06G22880, ORUFI02G26770,
ORUFI12G17130, ORUFI08G17570, ORUFI05G16040, ORUFI08G20460, ORUFI10G13520, ORUFI01G44860, ORUFI12G22510, ORUFI07G19600, ORUFI06G12370, ORUFI05G11430, EPlORUG00000000928, ORUFI05G02340, ORUFI02G07050, ORUFI10G16520, ORUFI05G23440, EPlORUG00000000854, ORUFI09G20500, ORUFI11G15730, ORUFI05G01780, ORUFI10G20010, ORUFI02G19060, ORUFI02G30470, ORUFI11G21610, ORUFI10G04450, ORUFI05G00280,
ORUFI08G20190, ORUFI03G18780, ORUFI08G18600, ORUFI03G39980, ORUFI01G15770, ORUFI08G01030, ORUFI08G23900, ORUFI04G08180, ORUFI04G09580, ORUFI02G09650, ORUFI02G31050, ORUFI10G03330, EPlORUG00000000773, ORUFI01G41780, ORUFI02G30050, ORUFI01G16830, ORUFI03G00980, ORUFI09G05540, ORUFI08G19220, ORUFI01G10540, ORUFI09G12550, ORUFI02G36560, ORUFI06G27670, ORUFI01G17960, EPlORUG00000001032,
ORUFI09G01390, ORUFI03G35240, ORUFI11G20680, ORUFI02G36870, ORUFI01G05540, ORUFI09G01740, EPlORUG00000000071, ORUFI04G08020, ORUFI07G21730, ORUFI02G01750, ORUFI12G21180, ORUFI05G05580, ORUFI08G07700, ORUFI03G21940, ORUFI06G23590, ORUFI07G07030, ORUFI09G00360, ORUFI10G10190, ORUFI11G00510, ORUFI07G18660, ORUFI08G02110, ORUFI04G31500, ORUFI07G09040, ORUFI10G19450, ORUFI09G16870,
ORUFI04G04390, ORUFI03G14170, ORUFI05G20680, ORUFI05G15480, ORUFI06G03940, ORUFI06G16590, ORUFI03G23210, ORUFI03G33290, ORUFI10G03870, ORUFI03G13330, ORUFI09G20770, ORUFI02G27560, ORUFI02G04920, ORUFI07G23930, ORUFI11G07380, ORUFI03G42580, ORUFI01G16060, ORUFI05G25780, ORUFI10G09010, ORUFI02G15020, ORUFI05G03160, ORUFI09G06410, ORUFI02G36210, ORUFI11G14450, ORUFI02G30020,
ORUFI12G11290, ORUFI12G14650, ORUFI03G05690, ORUFI03G31280, ORUFI02G12980, ORUFI05G18860, EPlORUG00000000278, ORUFI02G33610, ORUFI01G03260, ORUFI01G30170, ORUFI01G19890, ORUFI03G17120, ORUFI06G06670, ORUFI08G19230, ORUFI03G23120, ORUFI11G08230, ORUFI05G10230, ORUFI12G10350, ORUFI01G43940, ORUFI06G24590, EPlORUG00000001369, ORUFI08G26270, ORUFI06G02960, ORUFI07G07240, ORUFI07G03330,
ORUFI02G17430, ORUFI12G20140, ORUFI01G37300, ORUFI06G20210, ORUFI11G00310, ORUFI01G25280, ORUFI01G43990, ORUFI12G06360, ORUFI02G31830, ORUFI04G03920, ORUFI02G05030, ORUFI05G29040, ORUFI05G29370, ORUFI11G07980, ORUFI10G12730, ORUFI12G16270, ORUFI10G15360, ORUFI09G08550, ORUFI03G17270, ORUFI04G05380, ORUFI10G16320, ORUFI05G25440, ORUFI06G19160, ORUFI02G24710, ORUFI08G23880,
ORUFI05G01060, ORUFI09G05170, ORUFI03G13200, ORUFI06G06630, ORUFI01G05560, ORUFI03G43040, ORUFI12G05000, ORUFI08G21930, ORUFI10G20060, ORUFI04G21870, ORUFI05G04250, ORUFI11G17080, EPlORUG00000003140, ORUFI01G06860, ORUFI02G03550, ORUFI02G05930, ORUFI08G23420, ORUFI09G19220, ORUFI10G00020, ORUFI11G23460, ORUFI03G38870, ORUFI04G09430, ORUFI04G30220, ORUFI07G14710, ORUFI11G08350,
ORUFI07G24070, ORUFI01G37070, ORUFI03G11500, ORUFI03G29430, ORUFI08G16110, ORUFI04G14050, ORUFI02G39790, ORUFI05G02520, EPlORUG00000000250, ORUFI08G01670, ORUFI10G07040, ORUFI11G17720, ORUFI07G17910, ORUFI03G03510, ORUFI05G12760, EPlORUG00000000321, ORUFI02G07260, ORUFI01G41600, ORUFI02G31190, ORUFI04G14780, ORUFI03G15590, ORUFI05G24250, ORUFI01G03340, ORUFI06G10160, ORUFI05G22720,
ORUFI07G16100, ORUFI02G16340, ORUFI02G16110, ORUFI01G08470, ORUFI03G05920, ORUFI02G18030, ORUFI01G08220, ORUFI04G19470, ORUFI02G07830, ORUFI04G02560, ORUFI10G15440, ORUFI08G11900, ORUFI08G17510, ORUFI03G14590, ORUFI04G22590, ORUFI10G13080, ORUFI11G02330, ORUFI02G17840, ORUFI06G19870, ORUFI03G10380, ORUFI01G03080, ORUFI02G30610, ORUFI01G27870, ORUFI11G04380, ORUFI05G10280,
ORUFI02G16900, ORUFI06G16470, ORUFI08G11080, ORUFI02G35360, ORUFI06G19530, ORUFI05G26720, ORUFI06G02460, ORUFI01G01890, ORUFI11G25520, ORUFI02G39510, ORUFI03G28510, ORUFI06G26310, ORUFI03G15860, ORUFI02G13160, ORUFI07G12270, ORUFI07G01650, ORUFI06G09380, ORUFI09G01380, ORUFI03G43660, ORUFI02G24640, ORUFI07G03360, ORUFI11G08310, ORUFI06G27280, ORUFI06G10310, ORUFI04G20190,
ORUFI04G15600, ORUFI05G25220, ORUFI07G25260, ORUFI03G19580, ORUFI07G22100, ORUFI04G28640, ORUFI10G02070, ORUFI11G06750, ORUFI01G41770, ORUFI11G00530, ORUFI08G00300, ORUFI04G25680, ORUFI07G04300, ORUFI05G06400, ORUFI09G09300, ORUFI03G01230, ORUFI08G09580, ORUFI03G32660, ORUFI08G02510, ORUFI12G19390, ORUFI03G09080, ORUFI02G31790, ORUFI02G34760, ORUFI01G43050, ORUFI06G02230,
ORUFI08G10050, ORUFI02G00540, ORUFI07G18190, ORUFI07G12640, EPlORUG00000001469, ORUFI06G08120, ORUFI07G26980, ORUFI03G26400, ORUFI03G41090, EPlORUG00000000373, ORUFI03G09740, ORUFI05G28840, ORUFI09G05040, ORUFI11G17180, ORUFI02G29980, ORUFI07G03250, ORUFI03G38230, ORUFI04G12180, ORUFI03G03480, ORUFI02G19610, ORUFI08G22610, ORUFI07G15090, ORUFI07G16610, ORUFI02G25080, ORUFI08G16240,
ORUFI08G09970, ORUFI07G04100, ORUFI02G08610, ORUFI12G05450, ORUFI04G10630, ORUFI10G19740, ORUFI06G08320, ORUFI07G02690, ORUFI11G02040, ORUFI03G14220, ORUFI03G28060, ORUFI07G26100, ORUFI04G09590, ORUFI12G10830, ORUFI05G28310, ORUFI02G17120, ORUFI06G20440, ORUFI11G13080, ORUFI09G11170, ORUFI12G18580, ORUFI11G00130, ORUFI01G25290, ORUFI01G28830, ORUFI08G17690, ORUFI06G13670,
ORUFI07G11400, ORUFI02G15250, ORUFI03G11790, ORUFI07G23830, ORUFI01G23530, ORUFI08G08420, ORUFI01G12850, ORUFI05G28130, ORUFI01G28010, ORUFI01G29050, ORUFI06G03620, ORUFI06G22690, ORUFI05G20150, ORUFI08G18880, ORUFI02G27340, EPlORUG00000000501, ORUFI02G09270, EPlORUG00000001762, ORUFI10G13170, ORUFI05G16710, ORUFI05G09630, ORUFI05G16260, ORUFI05G08100, ORUFI01G29340, ORUFI01G20860,
ORUFI09G01180, ORUFI06G17800, ORUFI05G02740, ORUFI06G30210, ORUFI08G03930, ORUFI08G20240, ORUFI11G06700, ORUFI06G26830, ORUFI12G18000, ORUFI05G14400, ORUFI04G26310, ORUFI03G43460, ORUFI01G28350, ORUFI01G24360, ORUFI06G00430, ORUFI01G08600, ORUFI01G28650, ORUFI04G05680, ORUFI04G09830, ORUFI12G01430, ORUFI05G11190, ORUFI02G29200, ORUFI01G00780, ORUFI05G23640, ORUFI04G31190,
ORUFI02G18510, ORUFI11G20950, ORUFI06G21030, ORUFI06G06000, ORUFI05G15290, ORUFI06G12450, ORUFI05G25020, ORUFI07G19700, ORUFI07G02060, ORUFI02G24610, ORUFI01G24030, ORUFI02G15800, ORUFI10G00180, ORUFI02G36050, ORUFI02G05260, ORUFI04G04250, ORUFI10G12180, ORUFI04G11230, ORUFI02G17330, ORUFI03G00880, EPlORUG00000000256, ORUFI04G08100, ORUFI06G21970, ORUFI10G16900, ORUFI08G24540,
ORUFI07G00240, ORUFI03G42780, ORUFI04G05270, ORUFI08G19710, ORUFI12G04380, ORUFI07G27840, ORUFI05G08340, ORUFI07G25800, ORUFI04G23590, ORUFI10G07690, ORUFI08G02960, ORUFI03G14810, ORUFI01G06040, ORUFI07G07390, ORUFI09G11780, ORUFI05G06420, ORUFI11G20750, ORUFI06G16980, ORUFI04G12560, ORUFI08G21600, ORUFI10G18860, ORUFI06G10640, ORUFI02G05590, ORUFI06G07090, ORUFI03G13710,
ORUFI05G05360, ORUFI11G22660, ORUFI09G01730, ORUFI04G08830, ORUFI10G11060, ORUFI12G21380, ORUFI03G14150, ORUFI12G21240, ORUFI09G00800, ORUFI04G11850, ORUFI01G15830, ORUFI10G04190, ORUFI02G00560, ORUFI11G04760, ORUFI10G10140, EPlORUG00000000547, ORUFI08G23530, ORUFI03G05500, ORUFI01G00030, ORUFI07G06120, ORUFI10G15640, ORUFI03G33580, ORUFI10G04250, ORUFI06G16960, ORUFI02G07090,
EPlORUG00000002600, ORUFI05G17090, ORUFI07G07140, ORUFI07G02160, ORUFI10G05290, ORUFI10G20270, ORUFI03G36600, ORUFI03G11360, ORUFI09G19490, ORUFI08G01750, ORUFI11G03360, ORUFI07G02350, ORUFI07G14250, ORUFI02G19470, ORUFI01G25140, ORUFI03G41320, ORUFI07G26550, ORUFI06G11750, ORUFI09G12470, ORUFI12G08620, ORUFI08G10490, ORUFI03G33040, ORUFI06G03300, ORUFI02G37960, ORUFI02G28340,
ORUFI12G04890, ORUFI01G07510, ORUFI05G09400, ORUFI04G23470, ORUFI08G01470, ORUFI04G24950, ORUFI12G07320, ORUFI02G11960, ORUFI10G04300, ORUFI12G09130, ORUFI04G08980, ORUFI11G18780, ORUFI10G20190, ORUFI10G03470, ORUFI02G34780, ORUFI12G21070, ORUFI05G17470, ORUFI04G09810, ORUFI06G06360, ORUFI07G08300, ORUFI12G07230, ORUFI11G23620, EPlORUG00000000729, ORUFI06G00230, ORUFI06G07070,
ORUFI12G02670, ORUFI06G06620, ORUFI06G19420, ORUFI07G00760, ORUFI08G21420, ORUFI10G14840, ORUFI03G10220, ORUFI03G19820, ORUFI01G10810, ORUFI11G01220, ORUFI07G00420, ORUFI05G07730, ORUFI10G15920, ORUFI04G13640, ORUFI12G18050, ORUFI01G05280, ORUFI01G20660, ORUFI11G16130, ORUFI02G38670, EPlORUG00000001332, ORUFI05G02860, ORUFI01G22620, ORUFI09G03450, ORUFI01G46320, ORUFI04G02870,
ORUFI02G34020, ORUFI04G11940, ORUFI04G10570, ORUFI10G14480, ORUFI11G25760, ORUFI03G00520, ORUFI07G04630, ORUFI07G06210, ORUFI03G20160, ORUFI06G15820, ORUFI07G05140, ORUFI03G35620, ORUFI10G11410, ORUFI10G00910, ORUFI06G10100, ORUFI01G25600, ORUFI01G01230, ORUFI09G04980, ORUFI08G16160, ORUFI08G07610, ORUFI03G30280, ORUFI07G25490, ORUFI09G17340, ORUFI02G01480, ORUFI03G03200,
ORUFI07G26130, ORUFI12G04430, ORUFI09G21520, ORUFI10G00210, ORUFI12G01930, ORUFI03G08190, ORUFI10G12850, ORUFI09G11290, ORUFI03G43450, ORUFI06G25410, ORUFI06G30230, ORUFI08G18780, ORUFI05G06680, ORUFI12G12740, ORUFI09G17380, ORUFI08G22910, ORUFI04G06170, ORUFI03G38800, ORUFI06G11060, ORUFI05G22600, ORUFI02G09780, ORUFI02G31230, ORUFI08G13030, ORUFI01G44620, ORUFI01G34300,
ORUFI09G15410, ORUFI01G19500, ORUFI01G26630, ORUFI04G07960, ORUFI10G14700, ORUFI02G21410, ORUFI04G18900, ORUFI11G18860, ORUFI01G44560, ORUFI02G32020, ORUFI03G00290, ORUFI03G22130, ORUFI03G03470, ORUFI02G15220, ORUFI05G16570, ORUFI11G04640, ORUFI11G18620, ORUFI08G11180, ORUFI09G06860, ORUFI08G04150, ORUFI04G18740, ORUFI04G21230, ORUFI10G13410, ORUFI01G14780, ORUFI05G16940,
ORUFI10G19130, ORUFI06G05900, ORUFI03G42320, ORUFI09G18980, ORUFI06G09670, ORUFI02G09700, ORUFI09G20400, ORUFI05G24750, ORUFI09G11370, ORUFI08G15130, ORUFI07G06740, ORUFI09G21990, ORUFI12G01400, ORUFI03G33860, ORUFI09G19090, ORUFI01G03100, ORUFI03G02460, ORUFI11G14380, ORUFI01G19100, ORUFI05G20170, ORUFI06G17440, ORUFI07G25310, ORUFI10G12920, ORUFI03G20060, ORUFI04G29830,
ORUFI05G09130, ORUFI06G19670, ORUFI08G20810, ORUFI04G25100, ORUFI03G23520, ORUFI01G48050, ORUFI07G08450, ORUFI10G07600, ORUFI07G19390, ORUFI04G07050, ORUFI01G29150, ORUFI02G12030, ORUFI02G27960, ORUFI08G08180, ORUFI04G01040, ORUFI03G30170, ORUFI09G07390, ORUFI04G18010, ORUFI12G02190, ORUFI01G13960, ORUFI08G04830, ORUFI12G19330, ORUFI05G02170, ORUFI01G40270, ORUFI12G22230,
ORUFI03G08870, ORUFI01G21820, ORUFI03G05760, ORUFI12G20560, ORUFI01G21920, ORUFI05G07350, ORUFI11G13340, ORUFI11G18010, ORUFI10G06250, ORUFI07G09950, ORUFI09G11640, ORUFI04G12650, ORUFI05G23540, ORUFI02G12320, ORUFI09G17700, ORUFI08G21620, ORUFI04G18930, ORUFI04G07700, ORUFI08G14850, ORUFI03G23480, ORUFI02G19210, ORUFI03G10690, ORUFI01G49240, ORUFI12G12820, ORUFI07G16270,
ORUFI01G00200, ORUFI01G10920, ORUFI09G17960, ORUFI11G06120, ORUFI04G15540, ORUFI01G15270, ORUFI11G17980, ORUFI02G12960, EPlORUG00000001457, ORUFI02G05010, ORUFI09G20190, ORUFI04G02910, ORUFI06G01500, ORUFI01G34680, ORUFI01G12110, ORUFI02G27090, ORUFI02G26040, ORUFI03G01800, ORUFI02G24150, ORUFI12G19970, ORUFI12G08420, ORUFI09G21920, ORUFI03G41150, ORUFI05G03400, ORUFI07G15560,
ORUFI02G12800, ORUFI06G11570, ORUFI04G20400, ORUFI01G17370, ORUFI11G01800, ORUFI01G15760, ORUFI03G17080, ORUFI02G38860, EPlORUG00000000663, ORUFI01G15400, EPlORUG00000002778, ORUFI04G31930, ORUFI10G03530, ORUFI03G04010, ORUFI10G10790, ORUFI08G09130, ORUFI05G22460, ORUFI11G20450, ORUFI09G20160, ORUFI03G26040, ORUFI04G28250, ORUFI03G35480, ORUFI07G16960, ORUFI03G40230, ORUFI01G23210,
ORUFI06G08930, ORUFI07G21660, ORUFI01G12370, ORUFI05G17360, ORUFI03G07530, ORUFI01G00770, ORUFI07G21560, ORUFI07G26210, ORUFI04G07740, ORUFI01G36580, ORUFI03G21030, ORUFI07G07100, ORUFI07G19380, ORUFI06G16710, ORUFI03G10730, ORUFI01G08620, ORUFI07G00120, ORUFI06G29790, ORUFI12G06400, ORUFI01G10620, ORUFI09G21560, ORUFI07G07780, ORUFI04G00300, ORUFI03G23890, ORUFI08G06390,
ORUFI05G23470, ORUFI08G12870, ORUFI10G00250, ORUFI08G07780, ORUFI04G14080, ORUFI04G18890, ORUFI03G17260, ORUFI11G05710, ORUFI11G22570, ORUFI10G03990, ORUFI06G08380, ORUFI01G36330, ORUFI03G25870, ORUFI02G18970, ORUFI01G04030, EPlORUG00000001126, ORUFI01G18810, ORUFI03G39780, ORUFI11G11830, ORUFI05G28580, ORUFI11G17430, ORUFI06G14810, ORUFI09G01620, ORUFI10G19150, ORUFI01G13940,
ORUFI01G13210, ORUFI02G30920, ORUFI02G09280, ORUFI11G03340, ORUFI10G15940, ORUFI04G26600, ORUFI01G08070, ORUFI03G34280, ORUFI07G28090, ORUFI04G30590, ORUFI03G26280, ORUFI03G29580, ORUFI07G03440, ORUFI10G07020, ORUFI04G00880, ORUFI02G19750, ORUFI03G18830, EPlORUG00000000317, ORUFI09G16490, ORUFI02G15170, ORUFI05G18570, ORUFI11G09470, ORUFI06G29390, ORUFI02G30930, ORUFI01G28170,
ORUFI01G36820, ORUFI01G32560, ORUFI06G20580, ORUFI02G32200, ORUFI03G08250, ORUFI06G25230, ORUFI11G22820, ORUFI07G19550, ORUFI02G22100, ORUFI03G17520, ORUFI09G21900, ORUFI06G18240, ORUFI05G27580, ORUFI05G28480, ORUFI07G26840, ORUFI03G28160, ORUFI05G00810, ORUFI11G17850, ORUFI02G01610, ORUFI09G18190, ORUFI01G28000, ORUFI03G21730, EPlORUG00000001506, ORUFI06G28690, ORUFI09G00880,
ORUFI12G09320, ORUFI02G02060, ORUFI03G37270, ORUFI08G11580, ORUFI03G17630, ORUFI03G21090, ORUFI04G09990, ORUFI10G18660, ORUFI01G48230, ORUFI08G25050, ORUFI01G21970, ORUFI03G34930, EPlORUG00000000641, ORUFI09G12010, ORUFI03G34690, ORUFI05G15780, ORUFI01G34570, ORUFI01G44110, ORUFI07G21260, ORUFI06G21890, ORUFI06G03740, ORUFI02G07060, ORUFI08G02100, ORUFI01G33740, ORUFI01G22610,
ORUFI01G31750, ORUFI04G15160, ORUFI01G41570, ORUFI04G25250, EPlORUG00000001547, ORUFI02G29190, ORUFI03G33520, ORUFI11G23500, ORUFI06G03860, ORUFI03G18380, ORUFI07G19090, ORUFI01G05230, ORUFI05G09170, ORUFI03G08490, ORUFI03G43210, ORUFI01G33480, ORUFI08G15020, ORUFI10G03950, ORUFI01G20960, ORUFI06G04010, ORUFI03G24230, ORUFI12G05770, ORUFI02G30310, ORUFI03G28620, ORUFI06G18620,
ORUFI03G01330, EPlORUG00000000865, ORUFI08G04450, ORUFI12G13650, ORUFI01G10290, ORUFI05G11180, ORUFI11G15490, ORUFI08G23310, ORUFI02G05750, ORUFI01G32970, ORUFI07G11160, ORUFI01G28290, ORUFI03G13760, ORUFI11G02150, ORUFI01G32370, ORUFI05G21490, ORUFI02G14830, ORUFI01G44590, ORUFI01G46090, ORUFI11G21130, ORUFI09G16530, ORUFI02G18450, ORUFI02G10480, ORUFI01G15210, ORUFI09G10040,
ORUFI12G13220, ORUFI08G10850, ORUFI07G22140, ORUFI09G04340, ORUFI11G25530, ORUFI01G21440, ORUFI02G32810, ORUFI11G04300, ORUFI08G11200, ORUFI02G25810, ORUFI03G08520, ORUFI08G23590, ORUFI08G03840, ORUFI03G12970, ORUFI07G04990, ORUFI07G07320, ORUFI11G19860, ORUFI09G19480, ORUFI07G08930, ORUFI08G07180, ORUFI12G07460, EPlORUG00000000332, ORUFI01G36060, ORUFI12G12760, ORUFI06G09570,
ORUFI05G12440, ORUFI01G12070, ORUFI09G05800, ORUFI12G01050, ORUFI05G30110, ORUFI02G08250, ORUFI06G11180, ORUFI11G15500, ORUFI01G37920, ORUFI06G26740, ORUFI04G16670, ORUFI07G22970, ORUFI06G05380, ORUFI12G22130, ORUFI04G18590, ORUFI07G20250, ORUFI01G09110, ORUFI02G00030, ORUFI03G04620, ORUFI05G25060, ORUFI07G05410, ORUFI02G13750, ORUFI11G17810, ORUFI03G22770, ORUFI03G33890,
ORUFI03G21620, ORUFI12G10670, ORUFI05G11200, ORUFI01G21240, ORUFI07G09440, ORUFI08G07680, ORUFI03G24690, ORUFI01G48480, ORUFI05G24090, ORUFI07G13870, ORUFI02G15830, ORUFI08G09270, ORUFI01G10870, ORUFI12G12360, EPlORUG00000001345, ORUFI10G08620, ORUFI07G19460, ORUFI02G38770, ORUFI03G07330, ORUFI03G17220, ORUFI02G21190, ORUFI12G04510, ORUFI02G22250, ORUFI07G03610, ORUFI02G27670,
ORUFI12G22390, ORUFI12G04810, ORUFI02G02860, ORUFI02G00870, ORUFI07G11320, ORUFI01G03710, ORUFI03G15690, ORUFI01G16710, ORUFI09G12590, ORUFI06G14300, ORUFI06G11030, ORUFI03G00230, ORUFI03G13040, ORUFI08G14920, ORUFI06G21910, ORUFI12G05170, ORUFI09G18360, ORUFI05G13320, ORUFI05G15690, ORUFI02G05040, ORUFI08G24080, ORUFI03G28190, ORUFI08G24830, ORUFI06G19230, ORUFI07G14760,
ORUFI06G30140, ORUFI10G12270, ORUFI03G34080, ORUFI04G03750, ORUFI06G15140, ORUFI02G02920, ORUFI08G09900, ORUFI07G24810, ORUFI10G06490, ORUFI01G10390, ORUFI01G23150, ORUFI02G26520, ORUFI08G11390, ORUFI02G29920, ORUFI08G06270, ORUFI11G08110, ORUFI10G02320, ORUFI10G02280, ORUFI03G42790, ORUFI01G24610, ORUFI02G10950, ORUFI08G16100, ORUFI10G09260, ORUFI01G49140, ORUFI03G33250,
ORUFI01G39620, ORUFI01G40130, ORUFI08G04700, ORUFI02G32510, ORUFI05G25860, ORUFI07G10900, ORUFI02G24770, ORUFI06G21950, ORUFI09G05700, ORUFI06G12440, ORUFI01G47830, ORUFI03G21680, ORUFI07G01050, ORUFI05G19840, ORUFI12G17280, ORUFI05G01620, ORUFI01G41440, ORUFI12G06580, ORUFI03G26890, EPlORUG00000001256, ORUFI03G36150, ORUFI08G04720, ORUFI11G15560, ORUFI06G11630, ORUFI03G24820,
ORUFI07G16550, ORUFI04G16310, ORUFI06G01010, ORUFI03G30480, ORUFI05G20890, ORUFI03G04850, ORUFI11G06900, ORUFI12G16080, ORUFI04G18320, ORUFI12G00130, ORUFI07G15840, ORUFI06G27600, ORUFI03G43440, ORUFI12G14980, ORUFI12G13270, ORUFI02G12370, ORUFI05G29180, ORUFI07G16410, ORUFI01G11320, ORUFI12G21000, EPlORUG00000000639, ORUFI08G14090, ORUFI03G18940, ORUFI06G24640, ORUFI02G37770,
ORUFI10G09580, ORUFI09G07540, ORUFI01G22570, ORUFI08G15850, ORUFI12G17590, ORUFI02G08870, ORUFI08G23840, ORUFI08G08880, ORUFI10G12950, ORUFI04G03450, ORUFI06G29300, ORUFI05G27340, ORUFI07G17440, ORUFI05G16060, ORUFI01G17620, ORUFI11G19180, ORUFI03G18230, ORUFI04G21280, ORUFI11G00100, ORUFI01G47950, ORUFI10G16770, ORUFI03G25070, ORUFI05G03590, ORUFI03G11450, ORUFI10G09480,
ORUFI09G03840, ORUFI11G10570, ORUFI11G22790, ORUFI10G19780, ORUFI05G25350, ORUFI01G47910, ORUFI12G20770, ORUFI01G48550, ORUFI04G02460, ORUFI07G28370, ORUFI03G17660, ORUFI02G30510, ORUFI01G09150, ORUFI12G20320, ORUFI11G04160, ORUFI01G14170, ORUFI03G03090, ORUFI03G26170, ORUFI01G31290, ORUFI03G07900, ORUFI02G06760, ORUFI03G26460, ORUFI08G09590, ORUFI01G20900, ORUFI01G12100,
ORUFI09G18940, ORUFI02G28310, ORUFI05G28760, ORUFI08G04120, ORUFI01G24710, ORUFI07G14820, ORUFI07G07800, ORUFI03G11770, ORUFI10G16710, ORUFI03G28770, ORUFI10G09200, ORUFI08G04180, ORUFI03G19210, ORUFI01G10680, ORUFI10G05030, ORUFI10G13870, ORUFI05G20600, ORUFI02G07000, ORUFI08G05170, ORUFI01G01500, ORUFI06G11910, ORUFI08G25140, ORUFI10G14800, ORUFI04G08030, ORUFI12G18870,
ORUFI12G02580, ORUFI02G13820, ORUFI12G10230, ORUFI12G11550, ORUFI07G25070, ORUFI03G06380, ORUFI02G10050, ORUFI04G27840, ORUFI02G03000, ORUFI04G14510, ORUFI08G11550, ORUFI05G24340, ORUFI06G14990, ORUFI01G28460, ORUFI12G04980, ORUFI11G08690, ORUFI04G22430, ORUFI02G12130, ORUFI10G10050, ORUFI07G04080, ORUFI06G21320, ORUFI06G00420, ORUFI09G06210, ORUFI04G14250, ORUFI03G04400,
ORUFI09G21000, ORUFI11G17360, ORUFI09G09570, ORUFI07G00740, ORUFI11G21200, ORUFI03G22620, ORUFI06G20370, ORUFI02G14290, ORUFI03G15140, ORUFI01G42670, ORUFI08G23250, ORUFI02G37500, ORUFI06G13680, ORUFI01G23430, ORUFI09G22040, ORUFI12G16490, ORUFI04G00530, ORUFI04G10480, ORUFI09G11000, ORUFI07G12410, ORUFI07G16150, ORUFI01G03860, ORUFI01G18170, ORUFI08G16350, ORUFI09G10320,
ORUFI01G27900, ORUFI01G39910, ORUFI12G20280, ORUFI01G28230, ORUFI01G27850, ORUFI06G29810, ORUFI06G24380, ORUFI05G22650, ORUFI03G20440, ORUFI05G02720, ORUFI12G18610, ORUFI03G38080, ORUFI01G33640, ORUFI06G22150, ORUFI05G19860, ORUFI05G01590, ORUFI06G28640, ORUFI03G38120, ORUFI07G15830, ORUFI12G12620, ORUFI03G43420, ORUFI01G40390, ORUFI11G07100, ORUFI12G22150, ORUFI05G18290,
ORUFI01G28330, ORUFI02G21660, ORUFI05G03600, ORUFI01G15060, ORUFI05G13720, ORUFI06G04100, ORUFI04G19730, ORUFI06G02740, ORUFI11G08820, ORUFI01G00210, ORUFI06G08030, ORUFI03G14880, ORUFI12G05800, ORUFI02G09000, ORUFI08G01970, ORUFI08G03850, ORUFI05G21070, ORUFI12G11830, ORUFI02G01230, ORUFI11G17660, ORUFI01G18240, ORUFI05G02760, ORUFI05G19290, ORUFI12G19310, ORUFI05G19450,
ORUFI03G26350, ORUFI07G22440, ORUFI01G14120, ORUFI10G13390, ORUFI11G14590, ORUFI09G08420, ORUFI01G44810, ORUFI11G16440, ORUFI02G03760, ORUFI01G48090, EPlORUG00000002469, ORUFI12G00280, ORUFI01G40440, ORUFI05G23880, ORUFI11G21860, ORUFI06G05010, ORUFI04G11440, ORUFI11G09050, ORUFI02G25560, ORUFI01G46010, ORUFI01G22900, ORUFI04G15750, ORUFI03G43680, ORUFI02G40160, ORUFI02G36440,
ORUFI07G21490, ORUFI11G04530, ORUFI03G28420, ORUFI01G08650, ORUFI03G42420, ORUFI12G10760, ORUFI01G46530, ORUFI02G36890, ORUFI03G31330, ORUFI10G09390, ORUFI09G02840, EPlORUG00000000399, ORUFI12G04010, ORUFI08G21340, ORUFI05G26680, ORUFI12G06120, ORUFI06G20570, ORUFI01G29160, ORUFI08G04440, ORUFI03G08570, ORUFI01G00710, ORUFI08G21140, ORUFI01G33280, ORUFI05G16670, ORUFI09G10940,
EPlORUG00000002959, ORUFI05G05980, ORUFI05G20830, ORUFI01G25370, ORUFI08G07490, ORUFI05G02840, ORUFI03G07120, ORUFI08G03900, ORUFI06G29210, ORUFI08G11350, ORUFI01G29200, ORUFI03G36400, ORUFI03G05680, ORUFI03G09090, ORUFI01G15390, ORUFI03G05770, ORUFI10G15500, ORUFI02G15460, ORUFI12G09790, ORUFI05G13140, ORUFI04G06730, ORUFI02G10130, ORUFI03G24670, ORUFI12G01610, ORUFI05G03570,
ORUFI09G10010, ORUFI02G28600, ORUFI08G16280, ORUFI08G00750, ORUFI08G19580, ORUFI03G18290, ORUFI01G03140, ORUFI06G21280, ORUFI02G34890, ORUFI05G27180, ORUFI02G34280, ORUFI02G36860, ORUFI09G00630, ORUFI07G26760, ORUFI05G01100, ORUFI02G14790, ORUFI03G39160, ORUFI06G06140, ORUFI12G00720, ORUFI12G00160, ORUFI04G03850, ORUFI03G19130, ORUFI07G19680, ORUFI02G12700, ORUFI04G16430,
ORUFI05G25420, ORUFI08G02720, ORUFI11G07000, ORUFI08G15050, ORUFI07G25960, ORUFI01G30310, ORUFI10G04570, ORUFI08G14750, ORUFI06G21760, ORUFI11G23920, ORUFI07G22200, ORUFI04G17090, ORUFI02G12950, ORUFI07G14090, ORUFI01G28340, ORUFI03G00420, ORUFI01G43810, ORUFI11G08390, ORUFI03G24540, ORUFI05G18660, ORUFI12G03190, ORUFI09G16330, ORUFI07G28240, ORUFI06G01970, ORUFI09G16410,
ORUFI06G06890, ORUFI02G33810, ORUFI10G02480, ORUFI04G18290, ORUFI11G16970, ORUFI03G39610, ORUFI11G23900, ORUFI02G25670, ORUFI11G02360, ORUFI12G07270, ORUFI06G14080, ORUFI02G04680, ORUFI04G00380, ORUFI07G03210, ORUFI02G13720, ORUFI03G29720, ORUFI04G19840, ORUFI04G02140, ORUFI02G09420, ORUFI11G16720, ORUFI03G08360, ORUFI03G38070, ORUFI04G00460, ORUFI01G06670, ORUFI05G08540,
ORUFI06G02260, ORUFI07G21370, ORUFI03G01730, ORUFI03G15680, ORUFI06G19770, ORUFI04G28160, ORUFI10G08440, ORUFI09G12520, ORUFI07G08070, ORUFI02G23970, ORUFI07G26670, ORUFI08G12630, ORUFI08G12610, ORUFI07G02800, ORUFI03G01350, ORUFI06G21440, ORUFI07G27000, ORUFI07G09970, ORUFI02G27830, EPlORUG00000000266, ORUFI02G29120, ORUFI12G03410, ORUFI03G25810, ORUFI02G25490, ORUFI04G06620,
ORUFI03G42520, ORUFI07G02000, ORUFI01G31410, ORUFI06G03060, ORUFI12G00520, ORUFI12G12250, ORUFI08G01250, ORUFI12G07430, ORUFI06G11610, ORUFI01G45100, ORUFI05G20130, ORUFI06G08610, ORUFI01G18440, ORUFI10G15660, ORUFI05G21880, ORUFI07G20410, ORUFI07G04440, ORUFI01G24430, ORUFI02G01250, ORUFI03G07300, ORUFI04G03040, ORUFI05G00730, ORUFI01G46830, ORUFI03G25570, ORUFI11G20250,
ORUFI10G16470, ORUFI12G15270, ORUFI08G05020, ORUFI11G19210, ORUFI01G49030, ORUFI12G21870, ORUFI07G06790, ORUFI01G33260, ORUFI05G28610, ORUFI07G10790, ORUFI03G32390, ORUFI08G19920, ORUFI10G09650, ORUFI04G15320, ORUFI06G13800, ORUFI04G26730, ORUFI10G13530, ORUFI02G36650, ORUFI02G16750, EPlORUG00000002721, ORUFI07G25230, ORUFI07G13250, EPlORUG00000000108, ORUFI08G00920, ORUFI09G08380,
ORUFI11G04780, ORUFI04G26750, ORUFI03G17620, ORUFI08G11020, ORUFI03G09310, ORUFI06G07370, ORUFI01G34090, ORUFI02G23590, ORUFI04G15260, ORUFI08G22960, ORUFI03G31010, ORUFI06G30320, ORUFI03G21660, ORUFI07G02430, ORUFI11G08590, ORUFI05G26470, ORUFI05G12900, ORUFI07G18980, ORUFI08G25170, ORUFI07G21630, ORUFI10G02660, ORUFI02G26540, ORUFI06G04050, ORUFI05G24670, ORUFI08G22620,
ORUFI04G04470, ORUFI05G01520, ORUFI03G16640, ORUFI01G13910, ORUFI05G19960, ORUFI10G18780, ORUFI01G31430, ORUFI04G05790, ORUFI01G33440, ORUFI12G19510, ORUFI03G14460, ORUFI03G34400, ORUFI12G14000, ORUFI04G08480, EPlORUG00000002972, ORUFI08G07140, ORUFI03G16480, ORUFI12G00270, ORUFI01G27230, ORUFI06G01070, ORUFI01G35340, ORUFI10G17210, ORUFI11G23960, ORUFI01G44550, ORUFI07G23520,
ORUFI02G35410, ORUFI03G02550, ORUFI10G15790, ORUFI07G17320, ORUFI07G19260, ORUFI08G26350, ORUFI04G31350, ORUFI01G40540, ORUFI04G31090, ORUFI04G29160, ORUFI02G00790, ORUFI02G29070, ORUFI06G08790, ORUFI01G29020, EPlORUG00000003029, ORUFI03G43560, ORUFI02G11510, ORUFI02G18530, ORUFI09G16310, ORUFI04G07950, ORUFI08G03190, ORUFI12G07190, ORUFI07G23880, ORUFI07G00370, ORUFI10G11530,
ORUFI06G02440, ORUFI05G05300, ORUFI03G11900, ORUFI02G00340, ORUFI03G29700, ORUFI10G13450, ORUFI02G34950, ORUFI05G29870, ORUFI03G32380, ORUFI10G15850, EPlORUG00000000528, ORUFI03G15020, ORUFI08G02840, ORUFI07G19950, ORUFI03G09360, ORUFI03G06580, ORUFI06G08910, ORUFI06G16020, ORUFI12G00210, ORUFI11G07070, ORUFI07G27900, ORUFI07G00800, ORUFI02G18280, EPlORUG00000003067, ORUFI10G03940,
ORUFI12G11490, ORUFI05G18740, ORUFI04G03640, ORUFI07G15050, ORUFI02G24690, ORUFI04G05170, ORUFI04G06240, ORUFI02G19760, ORUFI01G12170, ORUFI07G23330, ORUFI04G03120, ORUFI12G09940, ORUFI06G09960, ORUFI07G05790, ORUFI03G35150, ORUFI09G11020, ORUFI01G00230, ORUFI03G37850, ORUFI09G08450, ORUFI04G19860, ORUFI08G22050, ORUFI04G28430, ORUFI01G47110, ORUFI02G26270, ORUFI11G13360,
ORUFI03G28670, EPlORUG00000000724, ORUFI04G25160, ORUFI06G10040, ORUFI06G03640, ORUFI06G05750, ORUFI07G03550, ORUFI03G26650, ORUFI09G00500, ORUFI03G02570, ORUFI02G08980, ORUFI03G06050, ORUFI03G33510, ORUFI11G23650, ORUFI02G05570, ORUFI01G11750, ORUFI12G11980, ORUFI02G36330, ORUFI08G11010, ORUFI12G13880, ORUFI10G14200, ORUFI09G09960, ORUFI04G28150, ORUFI12G14760, ORUFI05G11370,
ORUFI04G26250, ORUFI08G15460, ORUFI01G29470, ORUFI04G31290, ORUFI11G21970, ORUFI03G16650, ORUFI05G12410, ORUFI01G02410, ORUFI08G14890, ORUFI03G04500, ORUFI08G05730, ORUFI08G24170, ORUFI11G16560, ORUFI01G15150, ORUFI03G34440, ORUFI05G12010, ORUFI11G13930, ORUFI05G14780, ORUFI03G02560, ORUFI07G00980, ORUFI08G17780, ORUFI01G40760, ORUFI07G03350, ORUFI03G07630, ORUFI07G03420,
ORUFI01G48620, ORUFI10G11700, ORUFI12G06130, ORUFI02G40130, ORUFI01G22030, ORUFI08G17830, ORUFI06G28040, ORUFI12G17460, ORUFI08G23710, ORUFI06G04990, ORUFI04G15370, ORUFI01G31380, EPlORUG00000001092, ORUFI06G23930, ORUFI05G06820, ORUFI01G08900, ORUFI07G15460, ORUFI12G12230, ORUFI10G03120, ORUFI04G01680, ORUFI09G18850, ORUFI09G06670, EPlORUG00000000313, ORUFI08G26200, ORUFI02G01790,
EPlORUG00000001077, ORUFI06G02200, ORUFI07G28230, ORUFI05G21420, ORUFI11G03840, ORUFI03G43540, EPlORUG00000001562, ORUFI05G16210, ORUFI12G00980, ORUFI02G04910, ORUFI08G07750, ORUFI03G33320, ORUFI03G05520, ORUFI09G08620, ORUFI07G19770, ORUFI03G17770, ORUFI05G17330, ORUFI07G14190, ORUFI12G15480, ORUFI01G39000, ORUFI09G14780, ORUFI05G26980, ORUFI03G01590, ORUFI12G01160, ORUFI06G06450,
ORUFI06G21230, ORUFI01G39080, ORUFI06G15670, ORUFI06G13540, ORUFI12G01850, ORUFI12G10870, ORUFI09G19460, ORUFI12G13630, ORUFI09G07900, ORUFI03G31620, ORUFI02G19960, ORUFI05G06540, ORUFI04G31770, ORUFI06G13480, ORUFI01G11510, ORUFI01G00240, ORUFI11G09580, ORUFI12G14550, ORUFI05G00450, ORUFI09G17280, ORUFI03G08380, ORUFI03G25630, ORUFI01G38270, ORUFI01G13820, ORUFI11G15720,
ORUFI03G30610, ORUFI11G12530, ORUFI07G12490, ORUFI06G01200, ORUFI10G09870, ORUFI11G03650, ORUFI04G29270, ORUFI08G01990, ORUFI06G26630, ORUFI03G34090, ORUFI09G14950, ORUFI05G03490, ORUFI02G35970, ORUFI01G22070, ORUFI04G09660, ORUFI05G13540, ORUFI02G17560, ORUFI06G26840, ORUFI03G05840, ORUFI09G16520, ORUFI07G07430, ORUFI12G01760, ORUFI10G20410, ORUFI01G02300, ORUFI03G30840,
EPlORUG00000000539, ORUFI01G07150, ORUFI09G20130, ORUFI07G18500, ORUFI12G11680, ORUFI04G11680, ORUFI04G09260, ORUFI02G27020, ORUFI01G31030, ORUFI09G17120, ORUFI02G22780, ORUFI04G23610, ORUFI03G01580, ORUFI01G07680, ORUFI02G18800, ORUFI01G17910, ORUFI05G02150, ORUFI11G08030, ORUFI10G02140, ORUFI06G29070, ORUFI12G13830, ORUFI02G22490, ORUFI01G05720, ORUFI04G08130, ORUFI04G26560
